# EEF1A2
Organism: Homo sapiens
Evidence: text mining, prediction, high-throughput screens or automatic expansion of pathway diagrams; not curated as such by hand
Identifier: Q05639
Protein name: Elongation factor 1-alpha 2

Text-mined or predicted regulation:
1. JUN (Transcription factor Jun) acts on EEF1A2 [Sparser; PMID 25429258]
2. HIF1A (Hypoxia-inducible factor 1-alpha) induces transcription of EEF1A2 [ExTRI; PMID 18694926]
3. NR2F6 (Nuclear receptor subfamily 2 group F member 6) induces transcription of EEF1A2 [ExTRI; PMID 11973645]
4. NR4A2 (Nuclear receptor subfamily 4 group A member 2) induces transcription of EEF1A2 [ExTRI; PMID 12453046]
5. SP1 (Transcription factor Sp1) induces transcription of EEF1A2 [ExTRI; PMID 17258390]
6. TP63 (Tumor protein 63) induces transcription of EEF1A2 [ExTRI; PMID 9426609]
7. YBX1 (Y-box-binding protein 1) induces transcription of EEF1A2 [ExTRI; PMID 9426609]
8. ZNF217 (Zinc finger protein 217) induces transcription of EEF1A2 [ExTRI; PMID 18661515]
9. Transcription factors without a cited paper, each regulates transcription of EEF1A2: CTCF, EGR1, FOS, GATA3, HNF4A, STAT1, TFAP2C [PAZAR, DoRothEA confidence D]; MBD2, MBD3 [ReMap, DoRothEA confidence D]; MYC [ENCODE-proximal]; TP53 [RegNetwork, TRED, DoRothEA confidence D]
10. Phosphorylation at Ser205 by JUN [Sparser; PMID 25429258]
11. Phosphorylation at Ser358 by JUN [Sparser; PMID 25429258]